Organism: Jatrophihabitans telluris N237, genome GCF_023516435.1 (Actinomycetota); 2 of 12 orthologous groups of one pathway present.

- RlmN, 23S rRNA A2503 and tRNA A37 adenine C2-methylase RlmN (COG0820; EC 2.1.1.192): M6D93_RS08435 (WP_249773912.1, 365 aa)
  (1) adenosine(2503) in 23S rRNA + 2 reduced [2Fe-2S]-[ferredoxin] + 2 S-adenosyl-L-methionine = 2-methyladenosine(2503) in 23S rRNA + 5'-deoxyadenosine + L-methionine + 2 oxidized [2Fe-2S]-[ferredoxin] + S-adenosyl-L-homocysteine. (2) adenosine(37) in tRNA + 2 reduced [2Fe-2S]-[ferredoxin] + 2 S-adenosyl-L-methionine = 2-methyladenosine(37) in tRNA + 5'-deoxyadenosine + L-methionine + 2 oxidized [2Fe-2S]-[ferredoxin] + S-adenosyl-L-homocysteine
- RluA, 23S rRNA- or tRNA-specific pseudouridine synthase RluA (COG0564; EC 5.4.99.28;EC 5.4.99.29): M6D93_RS12795 (WP_249769636.1, 309 aa)
  uridine(32) in tRNA = pseudouridine(32) in tRNA; uridine(746) in 23S rRNA = pseudouridine(746) in 23S rRNA
Not found in this genome: RlmE (COG0293), RlmF (COG3129), RlmH (COG1576), RlmJ (COG2961), RlmK (COG1092), RlmL (COG0116), RlmM (COG2933), RlhA (COG0826), MrnC (COG1939), YhaM (COG3481)

Pathway or system: 23S rRNA modification.
